D-xylose degradation in Fusarium albosuccineum

Class: Carbohydrate metabolism. Proteins placed by automatic annotation (unreviewed entries).

Other members. Genes: FALBO_7960 (A0A8H4LAD1)
